Drug metabolism - other enzymes in Pigmentibacter ruber
Subsystem of 2683196.3 (emmamglass/ProbioticsAndWomensHealth), a genome-scale metabolic model of Pigmentibacter ruber. It holds 11 reactions and 9 genes.
The model file names no subsystems; reactions are grouped by the subsystem or pathway that their identifiers have in BiGG, VMH, KEGG or MetaCyc, so a group may be only a fragment of its pathway.
Identifiers like sbf:JCM31447_20030 are KEGG genes, often of other species, which seem to stand in for this genome's matching genes.

1. 6-Methylthiopurine 5'-Monophosphate Ribonucleotide:Diphosphate Phospho-D-Ribosyltransferase (rxn11766_c), EC 2.4.2.8
   6-Methylmercaptopurine + PRPP ⇌ 6-Methylthioinosine-5'-monophosphate + PPi + H+  (cytosol)
   Genes: sbf:JCM31447_20030

2. S-Adenosyl-L-Methionine:6-Thioinosine 5'-Monophosphate S-Methyltransferase (rxn11767_c), EC 2.1.1.67
   S-Adenosyl-L-methionine + 6-Thioinosine 5'-monophosphate ⇌ S-Adenosyl-homocysteine + H+ + 6-Methylthioinosine-5'-monophosphate  (cytosol)
   Genes: laj:A0128_13055

3. S-Adenosyl-L-Methionine:6-Thioguanosine Monophosphate S-Methyltransferase (rxn11774_c), EC 2.1.1.67
   S-Adenosyl-L-methionine + 6-Thioguanosine monophosphate ⇌ 6-Methylthioguanosine monophosphate + S-Adenosyl-homocysteine + H+  (cytosol)
   Genes: laj:A0128_13055

4. 6-Thioinosine 5'-Monophosphate:Diphosphate Phospho-D-Ribosyltransferase (rxn11765_c), EC 2.4.2.8
   Mercaptopurine + PRPP ⇌ 6-Thioinosine 5'-monophosphate + PPi + H+  (cytosol)
   Genes: sbf:JCM31447_20030

5. 6-thioinosine 5'-monophosphate:NAD+ oxidoreductase (rxn11768_c), EC 1.1.1.205
   6-Thioinosine 5'-monophosphate + H2O + NAD ⇌ 6-Thioxanthine 5'-monophosphate + NADH + H+  (cytosol)
   Genes: sbf:JCM31447_29120 or lut:Lupro_02375

6. 6-Thioxanthine 5'-Monophosphate:L-Glutamine Amido-Ligase (Amp-Forming) (rxn11772_c), EC 6.3.5.2
   H2O + ATP + L-Glutamine + 6-Thioxanthine 5'-monophosphate ⇌ 6-Thioguanosine monophosphate + PPi + AMP + L-Glutamate + 3 H+  (cytosol)
   Genes: sbf:JCM31447_29130

7. 6-Thioguanosine Monophosphate:Diphosphate Phospho-D-Ribosyltransferase (rxn11773_c), EC 2.4.2.8
   Thioguanine + PRPP ⇌ 6-Thioguanosine monophosphate + PPi + H+  (cytosol)
   Genes: sbf:JCM31447_20030

8. ATP:5-fluorodeoxyuridine 5'-phosphotransferase (rxn11761_c), EC 2.7.1.21
   Floxuridine + ATP ⇌ 5-Fluorodeoxyuridine monophosphate + ADP + H+  (cytosol)
   Genes: sbf:JCM31447_14440

9. S-Adenosyl-L-methionine:thiopurine S-methyltransferase (rxn02629_c), EC 2.1.1.67
   Thiopurine + S-Adenosyl-L-methionine → Thiopurine S-methylether + S-Adenosyl-homocysteine + H+  (cytosol)
   Genes: laj:A0128_13055

10. 5-fluorouridine:phosphate alpha-D-ribosyltransferase (rxn11757_c), EC 2.4.2.3
   5-FU + Ribose 1-phosphate → 5-Fluorouridine + Phosphate  (cytosol)
   Genes: sbf:JCM31447_13540

11. ATP:5-fluorouridine 5'-phosphotransferase (rxn11760_c), EC 2.7.1.48
   5-Fluorouridine + ATP ⇌ 5-Fluorouridine monophosphate + ADP + H+  (cytosol)
   Genes: sbf:JCM31447_21230 or sbf:JCM31447_27520